Pyridoxal 5'-phosphate biosynthesis in Amycolatopsis marina

Class: Cofactor biosynthesis. Proteins placed by automatic annotation (unreviewed entries).

Member: pyridoxal 5'-phosphate synthase (glutamine hydrolyzing) (EC 4.3.3.6). Genes: pdxS (SAMN05216266_106275, A0A1I0ZBV4)
  aldehydo-D-ribose 5-phosphate + D-glyceraldehyde 3-phosphate + L-glutamine = pyridoxal 5'-phosphate + L-glutamate + phosphate + 3 H2O + H(+) [RHEA:31507]
Member: pyridoxal 5'-phosphate synthase (glutamine hydrolyzing) (EC 4.3.3.6); glutaminase (EC 3.5.1.2). Genes: pdxT (SAMN05216266_106269, A0A1I0ZAL4)
  aldehydo-D-ribose 5-phosphate + D-glyceraldehyde 3-phosphate + L-glutamine = pyridoxal 5'-phosphate + L-glutamate + phosphate + 3 H2O + H(+) [RHEA:31507]
  L-glutamine + H2O = L-glutamate + NH4(+) [RHEA:15889]
